Pathway: Ubiquitin mediated proteolysis - Zootermopsis nevadensis (dampwood termite)
KEGG pathway zne04120
Organism: Zootermopsis nevadensis (dampwood termite) (Eukaryotes > Animals > Insects > other Insecta)
Genes are placed on KEGG's reference pathway by orthology. The organism may not use every step.
Class: Genetic Information Processing > Folding, sorting and degradation

Protein ubiquitination plays an important role in eukaryotic cellular processes. It mainly functions as a signal for 26S proteasome dependent protein degradation. The addition of ubiquitin to proteins being degraded is performed by a reaction cascade consisting of three enzymes, named E1 (ubiquitin activating enzyme), E2 (ubiquitin conjugating enzyme), and E3 (ubiquitin ligase). Each E3 has specificity to its substrate, or proteins to be targeted by ubiquitination. Many E3s are discovered in eukaryotes and they are classified into four types: HECT type, U-box type, single RING-finger type, and multi-subunit RING-finger type. Multi-subunit RING-finger E3s are exemplified by cullin-Rbx E3s and APC/C. They consist of a RING-finger-containing subunit (RBX1 or RBX2) that functions to bind E2s, a scaffold-like cullin molecule, adaptor proteins, and a target recognizing subunit that binds substrates.

## Genes
* RpL40 (110834921): ubiquitin-60S ribosomal protein L40 [K02927]
* 110835200: ubiquitin-like [K02977]
* RpS27A (110831851): ubiquitin-40S ribosomal protein S27a [K02977]
* Uba1 (110828946): ubiquitin-like modifier-activating enzyme 1 [K03178; EC 6.2.1.45]
* Aos1 (110833351): SUMO-activating enzyme subunit 1 [K10684; EC 6.2.1.45]
* Uba2 (110834491): SUMO-activating enzyme subunit 2 [K10685; EC 6.2.1.45]
* Uba3 (110841305): NEDD8-activating enzyme E1 catalytic subunit [K10686; EC 6.2.1.64]
* Ubc6 (110831873): ubiquitin-conjugating enzyme E2-17 kDa isoform X1 [K10573; EC 2.3.2.23]
* vih (110830856): ubiquitin-conjugating enzyme E2 C [K06688; EC 2.3.2.23]
* eff (110830937): ubiquitin-conjugating enzyme E2-17 kDa [K06689; EC 2.3.2.23]
* Ubc2 (110840639): ubiquitin-conjugating enzyme E2-24 kDa isoform X1 [K20217; EC 2.3.2.23]
* 110826620: NEDD8-conjugating enzyme UBE2F-like isoform X1 [K10687; EC 2.3.2.34]
* Ube2g1 (110838877): ubiquitin-conjugating enzyme E2 G1 [K10575; EC 2.3.2.23]
* Ubc7 (110835916): ubiquitin-conjugating enzyme E2 G2 [K04555; EC 2.3.2.23]
* UbcE2H (110838538): ubiquitin-conjugating enzyme E2 H [K10576; EC 2.3.2.23]
* lwr (110838801): SUMO-conjugating enzyme UBC9-B [K10577]
* 110835236: ubiquitin-conjugating enzyme E2 J1-like isoform X1 [K10578; EC 2.3.2.23]
* 110830311: ubiquitin-conjugating enzyme E2 J2 [K04554; EC 2.3.2.23]
* 110838802: ubiquitin-conjugating enzyme E2 J2-like [K04554; EC 2.3.2.23]
* Ubc4 (110838188): ubiquitin-conjugating enzyme E2-22 kDa [K04649; EC 2.3.2.23]
* 110830817: ubiquitin-conjugating enzyme E2 L3 [K04552; EC 2.3.2.23]
* UbcE2M (110827727): NEDD8-conjugating enzyme Ubc12 [K10579; EC 2.3.2.34]
* 110835108: ubiquitin-conjugating enzyme E2 N [K10580; EC 2.3.2.23]
* 110839013: (E3-independent) E2 ubiquitin-conjugating enzyme UBE2O-like isoform X1 [K10581; EC 2.3.2.24]
* 110830046: ubiquitin-conjugating enzyme E2 Q1 isoform X1 [K10582; EC 2.3.2.23]
* 110831587: ubiquitin-conjugating enzyme E2Q-like protein CG4502 [K10582; EC 2.3.2.23]
* 110831600: ubiquitin-conjugating enzyme E2Q-like protein 1 [K10582; EC 2.3.2.23]
* 110829735: ubiquitin-conjugating enzyme E2 R2 [K02207; EC 2.3.2.23]
* 110835409: ubiquitin-conjugating enzyme E2 S [K10583; EC 2.3.2.23]
* 110831634: ubiquitin-conjugating enzyme E2 W isoform X1 [K10688; EC 2.3.2.23, 2.3.2.25]
* 110829512: ubiquitin-conjugating enzyme E2 Z-like [K10585; EC 2.3.2.23]
* Bruce (110835551): baculoviral IAP repeat-containing protein 6-like [K10586; EC 2.3.2.23]
* Ube3a (110833810): ubiquitin-protein ligase E3A isoform X1 [K10587; EC 2.3.2.26]
* 110840813: ubiquitin-protein ligase E3B isoform X1 [K10588; EC 2.3.2.26]
* 110838400: ubiquitin-protein ligase E3C isoform X1 [K10589; EC 2.3.2.26]
* Smurf (110837616): E3 ubiquitin-protein ligase SMURF2 [K04678; EC 2.3.2.26]
* Su(dx) (110839720): E3 ubiquitin-protein ligase Su(dx) isoform X1 [K05633; EC 2.3.2.26]
* ctrip (110838259): E3 ubiquitin-protein ligase TRIP12 isoform X1 [K10590; EC 2.3.2.26]
* Nedd4 (110837273): E3 ubiquitin-protein ligase Nedd-4 isoform X1 [K10591; EC 2.3.2.26]
* HUWE1 (110840748): E3 ubiquitin-protein ligase HUWE1-like [K10592; EC 2.3.2.26]
* hyd (110836928): E3 ubiquitin-protein ligase UBR5 isoform X1 [K10593; EC 2.3.2.26]
* 110836561: probable E3 ubiquitin-protein ligase HERC1 isoform X1 [K10594; EC 2.3.2.26]
* HERC2 (110831868): E3 ubiquitin-protein ligase HERC2 [K10595; EC 2.3.2.26]
* Herc4 (110838026): probable E3 ubiquitin-protein ligase HERC4 isoform X1 [K10615; EC 2.3.2.26]
* Ube4A (110837225): ubiquitin conjugation factor E4 A [K10596; EC 2.3.2.27]
* Ube4B (110840617): LOW QUALITY PROTEIN: ubiquitin conjugation factor E4 B [K10597; EC 2.3.2.27]
* STUB1 (110830289): E3 ubiquitin-protein ligase CHIP [K09561; EC 2.3.2.27]
* 110840637: peptidyl-prolyl cis-trans isomerase-like 2 [K10598; EC 5.2.1.8]
* Prp19 (110829376): pre-mRNA-processing factor 19 [K10599; EC 2.3.2.27]
* 110841398: RING finger protein 37 [K10600; EC 2.3.2.27]
* 110841453: E3 ubiquitin-protein ligase Mdm2-like isoform X1 [K06643; EC 2.3.2.27]
* Cbl (110833897): E3 ubiquitin-protein ligase CBL-B-B isoform X1 [K04707; EC 2.3.2.27]
* park (110826528): E3 ubiquitin-protein ligase parkin [K04556; EC 2.3.2.31]
* 110837186: E3 ubiquitin-protein ligase SIAH1B-like [K04506; EC 2.3.2.27]
* 110831982: E3 ubiquitin-protein ligase SIAH1-like isoform X1 [K04506; EC 2.3.2.27]
* 110831983: E3 ubiquitin-protein ligase Siah1-like [K04506; EC 2.3.2.27]
* 110828903: E3 ubiquitin-protein ligase SIAH1-like [K04506; EC 2.3.2.27]
* 110829342: E3 ubiquitin-protein ligase siah-1-like [K04506; EC 2.3.2.27]
* 110837177: E3 ubiquitin-protein ligase siah-1-like [K04506; EC 2.3.2.27]
* 110837178: E3 ubiquitin-protein ligase siah-1-like [K04506; EC 2.3.2.27]
* 110837181: E3 ubiquitin-protein ligase SIAH1B-like [K04506; EC 2.3.2.27]
* 110837183: E3 ubiquitin-protein ligase SIAH1-like [K04506; EC 2.3.2.27]
* 110836180: E3 ubiquitin-protein ligase sina-like isoform X1 [K04506; EC 2.3.2.27]
* 110839042: probable E3 ubiquitin-protein ligase sinah [K04506; EC 2.3.2.27]
* 110840248: E3 ubiquitin-protein ligase siah-1-like [K04506; EC 2.3.2.27]
* 110840251: E3 ubiquitin-protein ligase sina-like [K04506; EC 2.3.2.27]
* 110840252: E3 ubiquitin-protein ligase sina-like [K04506; EC 2.3.2.27]
* 110840253: E3 ubiquitin-protein ligase siah-1-like [K04506; EC 2.3.2.27]
* 110840254: E3 ubiquitin-protein ligase sina-like [K04506; EC 2.3.2.27]
* 110840256: putative E3 ubiquitin-protein ligase SINAT1 [K04506; EC 2.3.2.27]
* 110840257: E3 ubiquitin-protein ligase siah-1-like [K04506; EC 2.3.2.27]
* 110840259: E3 ubiquitin-protein ligase sina-like [K04506; EC 2.3.2.27]
* 110826904: E3 ubiquitin-protein ligase sina-like [K04506; EC 2.3.2.27]
* 110834849: E3 ubiquitin-protein ligase SIAH1-like isoform X1 [K04506; EC 2.3.2.27]
* 110834850: E3 ubiquitin-protein ligase SIAH1-like [K04506; EC 2.3.2.27]
* 110838571: E3 ubiquitin-protein ligase sina-like isoform X1 [K04506; EC 2.3.2.27]
* 110838810: probable E3 ubiquitin-protein ligase sinah [K04506; EC 2.3.2.27]
* 110832860: E3 ubiquitin-protein ligase Siah1-like isoform X1 [K04506; EC 2.3.2.27]
* 110833383: uncharacterized protein LOC110833383 [K04506; EC 2.3.2.27]
* 110826527: TNF receptor-associated factor 6 isoform X1 [K03175; EC 2.3.2.27]
* 110828229: mitogen-activated protein kinase kinase kinase 1-like isoform X1 [K04416; EC 2.7.11.25]
* Rchy1 (110835809): RING finger and CHY zinc finger domain-containing protein 1 [K10144; EC 2.3.2.27]
* Diap2 (110838931): baculoviral IAP repeat-containing protein 7-like isoform X1 [K16060]
* 110829766: death-associated inhibitor of apoptosis 1-like [K16061]
* 110838932: baculoviral IAP repeat-containing protein 3-like [K16061]
* 110837211: LOW QUALITY PROTEIN: death-associated inhibitor of apoptosis 1-like [K16061]
* 110834188: LOW QUALITY PROTEIN: death-associated inhibitor of apoptosis 1-like [K16061]
* Su(var)2-10 (110834219): E3 SUMO-protein ligase PIAS2 isoform X1 [K04706; EC 2.3.2.-]
* sip3 (110831433): LOW QUALITY PROTEIN: E3 ubiquitin-protein ligase synoviolin B-like [K10601; EC 2.3.2.27]
* 110840409: E3 ubiquitin-protein ligase FANCL isoform X1 [K10606; EC 2.3.2.27]
* 110829364: uncharacterized protein LOC110829364 isoform X1 [K10608; EC 2.3.2.27]
* Roc1a (110832453): RING-box protein 1A isoform X1 [K03868; EC 2.3.2.32]
* Cul1 (110837048): cullin-1 [K03347]
* SkpA (110835390): S-phase kinase-associated protein 1 [K03094]
* slmb (110829662): F-box/WD repeat-containing protein 1A isoform X1 [K03362]
* Skp2 (110828413): S-phase kinase-associated protein 2 isoform X1 [K03875]
* 110837934: F-box/WD repeat-containing protein 7 [K10260]
* Cul2 (110837368): cullin-2 isoform X1 [K03870]
* EloC (110827097): elongin-C [K03872]
* EloB (110833978): elongin-B isoform X1 [K03873]
* Vhl (110830843): von Hippel-Lindau disease tumor suppressor [K03871]
* Cul3 (110839934): cullin-3-A [K03869]
* Keap1 (110836765): kelch-like ECH-associated protein 1 isoform X1 [K10456]
* RhoBTB (110839233): rho-related BTB domain-containing protein 1-like [K07868]
* Cul4 (110841214): LOW QUALITY PROTEIN: cullin-4A [K10609]
* pic (110837897): DNA damage-binding protein 1 isoform X1 [K10610]
* 110829968: DNA excision repair protein ERCC-8-like [K10570]
* abo (110837320): DET1 homolog [K10571]
* Cul5 (110841467): cullin-5 isoform X1 [K10612]
* mr (110833175): anaphase-promoting complex subunit 2 isoform X1 [K03349]
* 110834170: cell division cycle protein 20 homolog [K03363]
* 110839783: cell division cycle protein 20 homolog [K03363]
* 110834456: protein cortex-like [K03363]
* 110839066: LOW QUALITY PROTEIN: cell division cycle protein 20 homolog [K03363]
* 110834255: fizzy-related protein homolog [K03364]
* fzr (110835005): fizzy-related protein homolog isoform X1 [K03364]
* 110840931: fizzy-related protein homolog [K03364]
* 110838235: fizzy-related protein homolog isoform X1 [K03364]
* 110840769: LOW QUALITY PROTEIN: fizzy-related protein homolog [K03364]
* shtd (110839172): anaphase-promoting complex subunit 1 [K03348]
* Cdc27 (110838704): cell division cycle protein 27 homolog isoform X1 [K03350]
* APC4 (110835568): anaphase-promoting complex subunit 4 isoform X1 [K03351]
* ida (110828957): LOW QUALITY PROTEIN: anaphase-promoting complex subunit 5 [K03352]
* Cdc16 (110827570): cell division cycle protein 16 homolog [K03353]
* APC7 (110839405): anaphase-promoting complex subunit 7 [K03354]
* Cdc23 (110828825): cell division cycle protein 23 homolog isoform X1 [K03355]
* APC10 (110834241): anaphase-promoting complex subunit 10 isoform X1 [K03357]
* 110834380: anaphase-promoting complex subunit CDC26-like [K03359]
